Measles - Mus musculus (house mouse)
KEGG pathway mmu05162
Organism: Mus musculus (house mouse) (Eukaryotes > Animals > Mammals > Rodents)
Class: Human Diseases > Infectious disease: viral

Measles virus (MV) is highly contagious virus that leads infant death worldwide. Humans are the unique natural reservoir for this virus. MV infection is characterized by virus-induced immune suppression that can lead to increased susceptibility to secondary bacterial and viral infections. The P, V and C proteins act as virulence factors to suppress innate immune response in host by inhibiting signaling for both type I IFN induction and JAK/STAT-mediated interferon-stimulated gene (ISG) induction. Moreover,  H protein expressed on viral particles and binding to SLAM or CD46,  as well as N protein liberated from infected cells and interacting with Fc-gamma R, causes an inhibition of IL-12 synthesis in dendritic cells. IL-12 is a key cytokine inducing cellular immune responses to protect host from the harm caused by pathogenic infections.

Interactions and regulation
Cd46 binds Msn.
Rigi activates Mavs.
Mavs activates Traf3 and Chuk/Ikbkb/Ikbkg.
Traf3 activates the complex of Ikbke + Tbk1.
The complex of Ikbke + Tbk1 activates Irf3 by phosphorylation.
Irf3 induces expression of Ifna1 group (Ifna1, Ifna11, Ifna2, Ifna4, Ifna5, Ifna6, Ifna7, Ifna9, Ifnab, Ifna13, Ifna16, Ifna15, Ifna12, Ifna14) and Ifnb1.
Chuk/Ikbkb/Ikbkg activates Nfkbia/Nfkbib.
Ifih1 activates Mavs.
Nfkb1/Rela induces expression of Ifna1 group and Ifnb1.
Tlr4/Tlr2 activates Myd88.
Myd88 activates Irak1/Irak4.
Irak1/Irak4 activates Traf6.
Traf6 activates the complex of Map3k7 + Tab2.
The complex of Map3k7 + Tab2 activates Chuk/Ikbkb/Ikbkg by phosphorylation.
The complex of Map3k7 + Tab2 indirectly activates Mapk10/Mapk8/Mapk9.
Mapk10/Mapk8/Mapk9 activates Fos/Jun.
Fos/Jun induces expression of Il1a/Il1b, Il6 and Il12a/Il12b.
Tlr7/Tlr9 activates Myd88.
Irak1/Irak4 activates Irf7.
Irf7 induces expression of Ifna1 group and Ifnb1.
Ifna11 group (Ifna1, Ifna11, Ifna2, Ifna4, Ifna5, Ifna6, Ifna7, Ifna9, Ifnab, Ifnb1, Ifna13, Ifna16, Ifna15, Ifna12, Ifna14) activates Ifnar1/Ifnar2.
Ifnar1/Ifnar2 binds Jak1/Tyk2.
Jak1/Tyk2 activates Stat1/Stat2 by phosphorylation.
Stat1/Stat2 binds Irf9.
Irf9 induces expression of Oas1g group (Oas1g, Oas1b, Oas3, Oas2, Oas1a), Adar, Mx1/Mx2 and Eif2ak2.
Rack1 binds Ifnar1/Ifnar2 and Stat1/Stat2.
Tnfaip3 inhibits Traf6.
Nfkb1/Rela induces expression of Il1a/Il1b, Il6 and Il12a/Il12b.
Eif2ak2 phosphorylates Eif2s1.
Fasl activates Fas.
Fas activates Fadd.
Fadd activates Casp8.
Casp8 activates Casp3 and Bid.
Bid activates Bax and Bak1.
Rchy1 inhibits Trp53 by ubiquitination.
Trp73 induces expression of Bbc3.
Tradd activates Fadd.
Bad inhibits Bcl2 and Bcl2l1.
Bcl2 inhibits Bax and Bak1.
Cycs/Cyct activates Casp9.
Casp9 activates Casp3.
Apaf1 activates Casp9.
Cdkn1b inhibits the complex of Ccnd1 group (Ccnd1, Ccnd2, Ccnd3, Ccne1, Ccne2) + Cdk2/Cdk4/Cdk6.
Il2 activates Il2ra/Il2rb/Il2rg.
Il2ra/Il2rb/Il2rg binds Jak1/Jak3.
Jak1/Jak3 activates Stat3/Stat5a/Stat5b by phosphorylation.
Cd28 indirectly activates Pik3ca group (Pik3ca, Pik3cd, Pik3r1, Pik3r2, Pik3r3, Pik3cb).
Pik3ca group activates Phosphatidylinositol-3,4,5-trisphosphate.
Phosphatidylinositol-3,4,5-trisphosphate activates Akt1/Akt2/Akt3.
Akt1/Akt2/Akt3 inhibits Gsk3b by phosphorylation.
Cblb inhibits Pik3ca group by ubiquitination.
Slamf1 inhibits and represses expression of Il12a/Il12b.
Fcgr2b inhibits and represses expression of Il12a/Il12b.

Genes
Akt1 (11651): RAC-alpha serine/threonine-protein kinase isoform 1 [K04456; EC 2.7.11.1]
Akt2 (11652): RAC-beta serine/threonine-protein kinase [K04456; EC 2.7.11.1]
Apaf1 (11783): apoptotic protease-activating factor 1 isoform 1 [K02084]
Bad (12015): bcl2-associated agonist of cell death isoform 1 [K02158]
Bak1 (12018): bcl-2 homologous antagonist/killer [K14021]
Bax (12028): apoptosis regulator BAX isoform 1 [K02159]
Bcl2 (12043): apoptosis regulator Bcl-2 isoform 1 [K02161]
Bcl2l1 (12048): bcl-2-like protein 1 isoform a [K04570]
Bid (12122): BH3-interacting domain death agonist [K04726]
Casp3 (12367): caspase-3 [K02187; EC 3.4.22.56]
Casp8 (12370): caspase-8 isoform 1 [K04398; EC 3.4.22.61]
Casp9 (12371): caspase-9 isoform 1 precursor [K04399; EC 3.4.22.62]
Ccnd1 (12443): G1/S-specific cyclin-D1 isoform 2 [K04503]
Ccnd2 (12444): G1/S-specific cyclin-D2 [K10151]
Ccnd3 (12445): G1/S-specific cyclin-D3 [K10152]
Ccne1 (12447): G1/S-specific cyclin-E1 [K06626]
Ccne2 (12448): G1/S-specific cyclin-E2 isoform 1 [K06626]
Cd28 (12487): T-cell-specific surface glycoprotein CD28 precursor [K06470]
Cd3d (12500): T-cell surface glycoprotein CD3 delta chain precursor [K06450]
Cd3e (12501): T-cell surface glycoprotein CD3 epsilon chain precursor [K06451]
Cd3g (12502): T-cell surface glycoprotein CD3 gamma chain precursor [K06452]
Cdk2 (12566): cyclin-dependent kinase 2 isoform 1 [K02206; EC 2.7.11.22]
Cdk4 (12567): cyclin-dependent kinase 4 isoform 1 [K02089; EC 2.7.11.22]
Cdk6 (12571): cyclin-dependent kinase 6 [K02091; EC 2.7.11.22]
Cdkn1b (12576): cyclin-dependent kinase inhibitor 1B [K06624]
Chuk (12675): inhibitor of nuclear factor kappa-B kinase subunit alpha isoform 2 [K04467; EC 2.7.11.10]
Csnk2a1 (12995): casein kinase II subunit alpha isoform 1 [K03097; EC 2.7.11.1]
Csnk2a2 (13000): casein kinase II subunit alpha' [K03097; EC 2.7.11.1]
Csnk2b (13001): casein kinase II subunit beta isoform 2 [K03115]
Cycs (13063): cytochrome c, somatic [K08738]
Cyct (13067): cytochrome c, testis-specific [K08738]
Eif2s1 (13665): eukaryotic translation initiation factor 2 subunit 1 [K03237]
Fadd (14082): FAS-associated death domain protein [K02373]
Fas (14102): tumor necrosis factor receptor superfamily member 6 isoform 1 precursor [K04390]
Fasl (14103): tumor necrosis factor ligand superfamily member 6 isoform 1 [K04389]
Fcgr2b (14130): low affinity immunoglobulin gamma Fc region receptor II-b isoform 1 [K12560]
Fos (14281): protein c-Fos [K04379]
Rack1 (14694): small ribosomal subunit protein RACK1 [K14753]
Hspa8 (15481): heat shock cognate 71 kDa protein isoform 1 [K03283]
Hspa1l (15482): heat shock 70 kDa protein 1-like [K03283]
Hspa1b (15511): heat shock 70 kDa protein 1B [K03283]
Ifna1 (15962): interferon alpha-1 precursor [K05414]
Ifna11 (15964): interferon alpha-11 precursor [K05414]
Ifna2 (15965): interferon alpha-2 precursor [K05414]
Ifna4 (15967): interferon alpha-4 precursor [K05414]
Ifna5 (15968): interferon alpha-5 precursor [K05414]
Ifna6 (15969): interferon alpha-6 precursor [K05414]
Ifna7 (15970): interferon alpha-7 precursor [K05414]
Ifna9 (15972): interferon alpha-9 precursor [K05414]
Ifnab (15974): interferon alpha family, gene B precursor [K05414]
Ifnar1 (15975): interferon alpha/beta receptor 1 precursor [K05130]
Ifnar2 (15976): interferon alpha/beta receptor 2 isoform a precursor [K05131]
Ifnb1 (15977): interferon beta precursor [K05415]
Ikbkb (16150): inhibitor of nuclear factor kappa-B kinase subunit beta isoform 1 [K07209; EC 2.7.11.10]
Ikbkg (16151): NF-kappa-B essential modulator isoform 1 [K07210]
Il12a (16159): interleukin-12 subunit alpha isoform 2 precursor [K05406]
Il12b (16160): interleukin-12 subunit beta precursor [K05425]
Il1a (16175): interleukin-1 alpha [K04383]
Il1b (16176): interleukin-1 beta [K04519]
Irak1 (16179): interleukin-1 receptor-associated kinase 1 isoform 4 [K04730; EC 2.7.11.1]
Il2 (16183): interleukin-2 precursor [K05429]
Il2ra (16184): interleukin-2 receptor subunit alpha precursor [K05068]
Il2rb (16185): interleukin-2 receptor subunit beta precursor [K05069]
Il2rg (16186): cytokine receptor common subunit gamma isoform a precursor [K05070]
Il6 (16193): interleukin-6 isoform 1 precursor [K05405]
Irf9 (16391): interferon regulatory factor 9 isoform 3 [K04693]
Jak1 (16451): tyrosine-protein kinase JAK1 isoform 2 [K11217; EC 2.7.10.2]
Jak3 (16453): tyrosine-protein kinase JAK3 [K11218; EC 2.7.10.2]
Jun (16476): transcription factor Jun [K04448]
Tlr7 (170743): toll-like receptor 7 isoform a precursor [K05404]
Bbc3 (170770): bcl-2-binding component 3 isoform a [K10132]
Cd209c (170776): CD209 antigen-like protein C [K06563]
Cd209d (170779): CD209 antigen-like protein D [K06563]
Cd209e (170780): CD209 antigen-like protein E [K06563]
Cd209a (170786): CD209 antigen-like protein A [K06563]
Cd46 (17221): membrane cofactor protein precursor [K04007]
Msn (17698): moesin [K05763]
Mx1 (17857): MX dynamin-like GTPase 1 [K14754]
Mx2 (17858): MX dynamin-like GTPase 2 [K14754]
Myd88 (17874): myeloid differentiation primary response protein MyD88 [K04729]
Nfkb1 (18033): nuclear factor NF-kappa-B p105 subunit isoform 1 [K02580]
Nfkbia (18035): NF-kappa-B inhibitor alpha [K04734]
Nfkbib (18036): NF-kappa-B inhibitor beta [K02581]
Pik3ca (18706): phosphatidylinositol 4,5-bisphosphate 3-kinase catalytic subunit alpha isoform [K00922; EC 2.7.1.153]
Pik3cd (18707): phosphatidylinositol 4,5-bisphosphate 3-kinase catalytic subunit delta isoform isoform a [K00922; EC 2.7.1.153]
Pik3r1 (18708): phosphatidylinositol 3-kinase regulatory subunit alpha isoform 2 [K02649]
Pik3r2 (18709): phosphatidylinositol 3-kinase regulatory subunit beta isoform 1 [K02649]
Pik3r3 (18710): phosphatidylinositol 3-kinase regulatory subunit gamma isoform 1 [K02649]
Eif2ak2 (19106): interferon-induced, double-stranded RNA-activated protein kinase [K16195; EC 2.7.11.1]
Hspa1a (193740): heat shock 70 kDa protein 1A [K03283]
Rela (19697): transcription factor p65 isoform 1 [K04735]
Stat1 (20846): signal transducer and activator of transcription 1 isoform 1 [K11220]
Stat2 (20847): signal transducer and activator of transcription 2 [K11221]
Stat3 (20848): signal transducer and activator of transcription 3 isoform 1 [K04692]
Stat5a (20850): signal transducer and activator of transcription 5A isoform 1 [K11223]
Stat5b (20851): signal transducer and activator of transcription 5B [K11224]
Cblb (208650): E3 ubiquitin-protein ligase CBL-B [K22517; EC 2.3.2.27]
Tlr4 (21898): toll-like receptor 4 precursor [K10160]
Tnfaip3 (21929): tumor necrosis factor alpha-induced protein 3 isoform 1 [K11859; EC 3.4.19.12]
Traf3 (22031): TNF receptor-associated factor 3 isoform a [K03174]
Traf6 (22034): TNF receptor-associated factor 6 [K03175; EC 2.3.2.27]
Trp53 (22059): cellular tumor antigen p53 isoform a [K04451]
Trp73 (22062): tumor protein p73 isoform a [K10148]
Mavs (228607): mitochondrial antiviral-signaling protein isoform 1 [K12648]
Rigi (230073): antiviral innate immune response receptor RIG-I [K12646; EC 5.6.2.6]
Ifna13 (230396): interferon alpha-13 precursor [K05414]
Ifna16 (230398): interferon alpha 16 precursor [K05414]
Akt3 (23797): RAC-gamma serine/threonine-protein kinase [K04456; EC 2.7.11.1]
Oas1g (23960): 2'-5' oligoadenylate synthetase 1G [K14216; EC 2.7.7.84]
Oas1b (23961): 2'-5' oligoadenylate synthetase 1B [K14216; EC 2.7.7.84]
Tlr2 (24088): toll-like receptor 2 precursor [K10159]
Ifna15 (242517): interferon alpha 15 precursor [K05414]
Ifna12 (242519): interferon alpha-12 precursor [K05414]
Oas3 (246727): 2'-5'-oligoadenylate synthase 3 [K14216; EC 2.7.7.84]
Oas2 (246728): 2'-5'-oligoadenylate synthase 2 isoform 2 [K14216; EC 2.7.7.84]
Oas1a (246730): 2'-5'-oligoadenylate synthase 1A isoform 1 [K14216; EC 2.7.7.84]
Map3k7 (26409): mitogen-activated protein kinase kinase kinase 7 isoform A [K04427; EC 2.7.11.25]
Mapk10 (26414): mitogen-activated protein kinase 10 isoform 1 [K04440; EC 2.7.11.24]
Mapk8 (26419): mitogen-activated protein kinase 8 isoform 1 [K04440; EC 2.7.11.24]
Mapk9 (26420): mitogen-activated protein kinase 9 isoform beta2 [K04440; EC 2.7.11.24]
Irak4 (266632): interleukin-1 receptor-associated kinase 4 [K04733; EC 2.7.11.1]
Slamf1 (27218): signaling lymphocytic activation molecule isoform 1 precursor [K06536]
Rab9b (319642): ras-related protein Rab-9B [K07900]
Ifna14 (404549): interferon alpha 14 precursor [K05414]
Irf7 (54123): interferon regulatory factor 7 isoform 1 [K09447]
Irf3 (54131): interferon regulatory factor 3 [K05411]
Tyk2 (54721): non-receptor tyrosine-protein kinase TYK2 isoform 2 [K11219; EC 2.7.10.2]
Rab9 (56382): ras-related protein Rab-9A [K07899]
Adar (56417): double-stranded RNA-specific adenosine deaminase isoform 3 [K12968; EC 3.5.4.37]
Tbk1 (56480): serine/threonine-protein kinase TBK1 [K05410; EC 2.7.11.10]
Ikbke (56489): inhibitor of nuclear factor kappa-B kinase subunit epsilon [K07211; EC 2.7.11.10]
Gsk3b (56637): glycogen synthase kinase-3 beta isoform 1 [K03083; EC 2.7.11.26]
Rchy1 (68098): RING finger and CHY zinc finger domain-containing protein 1 isoform 1 [K10144; EC 2.3.2.27]
Eif3h (68135): eukaryotic translation initiation factor 3 subunit H isoform 1 [K03247]
Tab2 (68652): TGF-beta-activated kinase 1 and MAP3K7-binding protein 2 [K04404]
Cd209f (69142): CD209f antigen [K06563]
Cd209b (69165): CD209 antigen-like protein B isoform a [K06563]
Cd209g (70192): CD209g antigen [K06563]
Ifih1 (71586): interferon-induced helicase C domain-containing protein 1 isoform 1 [K12647; EC 5.6.2.6]
Tradd (71609): tumor necrosis factor receptor type 1-associated DEATH domain protein [K03171]
Pik3cb (74769): phosphatidylinositol 4,5-bisphosphate 3-kinase catalytic subunit beta isoform [K00922; EC 2.7.1.153]
Tlr9 (81897): toll-like receptor 9 precursor [K10161]

Compounds on the reference map, across all species
Phosphatidylinositol-3,4,5-trisphosphate

Diseases
Measles (H00394)

Related pathways
Cell cycle; p53 signaling pathway; Ubiquitin mediated proteolysis; Apoptosis; Toll-like receptor signaling pathway; RIG-I-like receptor signaling pathway; JAK-STAT signaling pathway; Th1 and Th2 cell differentiation; T cell receptor signaling pathway

References
Schneider-Schaulies S and Schneider-Schaulies J. Measles virus-induced immunosuppression. Curr Top Microbiol Immunol 330:243-69 (2009) doi:10.1007/978-3-540-70617-5_12
Hahm B. Hostile communication of measles virus with host innate immunity and dendritic cells. Curr Top Microbiol Immunol 330:271-87 (2009) doi:10.1007/978-3-540-70617-5_13
Gerlier D and Valentin H. Measles virus interaction with host cells and impact on innate immunity. Curr Top Microbiol Immunol 329:163-91 (2009) doi:10.1007/978-3-540-70523-9_8
Schneider-Schaulies S and Dittmer U. Silencing T cells or T-cell silencing: concepts in virus-induced immunosuppression. J Gen Virol 87:1423-38 (2006) doi:10.1099/vir.0.81713-0
Avota E et al. Cytoskeletal dynamics: concepts in measles virus replication and immunomodulation. Viruses 3:102-17 (2011) doi:10.3390/v3020102
Jiang Y et al. Host-Pathogen Interactions in Measles Virus Replication and Anti-Viral Immunity. Viruses 8:E308 (2016) doi:10.3390/v8110308
Pfaller CK and Conzelmann KK. Measles virus V protein is a decoy substrate for IkappaB kinase alpha and prevents Toll-like receptor 7/9-mediated interferon induction. J Virol 82:12365-73 (2008) doi:10.1128/JVI.01321-08
Yokota S et al. Measles virus P protein suppresses Toll-like receptor signal through up-regulation of ubiquitin-modifying enzyme A20. FASEB J 22:74-83 (2008) doi:10.1096/fj.07-8976com
Delpeut S et al. Host factors and measles virus replication. Curr Opin Virol 2:773-83 (2012) doi:10.1016/j.coviro.2012.10.008
Shah M et al. Advances in Antiviral Therapies Targeting Toll-like Receptors. Expert Opin Investig Drugs 25:437-53 (2016) doi:10.1517/13543784.2016.1154040
Yokota S et al. Measles virus suppresses interferon-alpha signaling pathway: suppression of Jak1 phosphorylation and association of viral accessory proteins, C and V, with interferon-alpha receptor complex. Virology 306:135-46 (2003) doi:10.1016/S0042-6822(02)00026-0
Takeuchi K et al. Measles virus V protein blocks interferon (IFN)-alpha/beta but not IFN-gamma signaling by inhibiting STAT1 and STAT2 phosphorylation. FEBS Lett 545:177-82 (2003) doi:10.1016/S0014-5793(03)00528-3
Palosaari H et al. STAT protein interference and suppression of cytokine signal transduction by measles virus V protein. J Virol 77:7635-44 (2003) doi:10.1128/JVI.77.13.7635-7644.2003
Shaffer JA et al. The C protein of measles virus inhibits the type I interferon response. Virology 315:389-97 (2003) doi:10.1016/S0042-6822(03)00537-3
Carsillo T et al. hsp72, a host determinant of measles virus neurovirulence. J Virol 80:11031-9 (2006) doi:10.1128/JVI.01438-06
Zhang X et al. Hsp72 recognizes a P binding motif in the measles virus N protein C-terminus. Virology 337:162-74 (2005) doi:10.1016/j.virol.2005.03.035
Ke Z et al. Promotion of virus assembly and organization by the measles virus matrix protein. Nat Commun 9:1736 (2018) doi:10.1038/s41467-018-04058-2
Pfaller CK et al. Measles virus C protein impairs production of defective copyback double-stranded viral RNA and activation of protein kinase R. J Virol 88:456-68 (2014) doi:10.1128/JVI.02572-13
Sato H et al. Measles virus N protein inhibits host translation by binding to eIF3-p40. J Virol 81:11569-76 (2007) doi:10.1128/JVI.00570-07
Sion-Vardy N et al. Measles virus: evidence for association with lung cancer. Exp Lung Res 35:701-12 (2009) doi:10.3109/01902140902853176
Chen M et al. Inhibition of ubiquitination and stabilization of human ubiquitin E3 ligase PIRH2 by measles virus phosphoprotein. J Virol 79:11824-36 (2005) doi:10.1128/JVI.79.18.11824-11836.2005
Cruz CD et al. Measles virus V protein inhibits p53 family member p73. J Virol 80:5644-50 (2006) doi:10.1128/JVI.02400-05
Servet-Delprat C et al. Consequences of Fas-mediated human dendritic cell apoptosis induced by measles virus. J Virol 74:4387-93 (2000) doi:10.1128/JVI.74.9.4387-4393.2000
Kushwah R and Hu J. Dendritic cell apoptosis: regulation of tolerance versus immunity. J Immunol 185:795-802 (2010) doi:10.4049/jimmunol.1000325
Vidalain PO et al. Measles virus induces functional TRAIL production by human dendritic cells. J Virol 74:556-9 (2000) doi:10.1128/JVI.74.1.556-559.2000
Vidalain PO et al. Measle virus-infected dendritic cells develop immunosuppressive and cytotoxic activities. Immunobiology 204:629-38 (2001) doi:10.1078/0171-2985-00102
Engelking O et al. Measles virus-induced immunosuppression in vitro is associated with deregulation of G1 cell cycle control proteins. J Gen Virol 80 ( Pt 7):1599-608 (1999) doi:10.1099/0022-1317-80-7-1599
Fan Y et al. Breaking Bad: How Viruses Subvert the Cell Cycle. Front Cell Infect Microbiol 8:396 (2018) doi:10.3389/fcimb.2018.00396
Griffin DE. Measles virus-induced suppression of immune responses. Immunol Rev 236:176-89 (2010) doi:10.1111/j.1600-065X.2010.00925.x
Avota E et al. Disruption of Akt kinase activation is important for immunosuppression induced by measles virus. Nat Med 7:725-31 (2001) doi:10.1038/89106
Avota E et al. Measles virus interacts with and alters signal transduction in T-cell lipid rafts. J Virol 78:9552-9 (2004) doi:10.1128/JVI.78.17.9552-9559.2004
Yanagi Y et al. Measles virus: cellular receptors, tropism and pathogenesis. J Gen Virol 87:2767-79 (2006) doi:10.1099/vir.0.82221-0
Kerdiles YM et al. Immunosuppression caused by measles virus: role of viral proteins. Rev Med Virol 16:49-63 (2006) doi:10.1002/rmv.486
